Thiamine metabolism - Thermomonas brevis
KEGG pathway tbv00730
Organism: Thermomonas brevis (Prokaryotes > Bacteria > other Gammaproteobacteria > Thermomonas)
Derived from the reference map by orthology, which does not show that the pathway is active here.
Class: Metabolism > Metabolism of cofactors and vitamins

Thiamine biosynthesis, prokaryotes, AIR (+ DXP/glycine) => TMP/TPP (module M00895, partly present)
1) Sulfur-carrier protein => Adenylyl-[sulfur-carrier protein]. Reaction R07459. No gene is listed for this step.
2) Adenylyl-[sulfur-carrier protein] => Thiocarboxy-[sulfur-carrier protein]. Reaction R07461. No gene is listed for this step.
3) New starting compound: Glycine => Iminoglycine. Glycine + Oxygen <=> Iminoglycine + Hydrogen peroxide (R07463, EC 1.4.3.19). Catalysed by glycine oxidase: H9L17_09210.
4) 1-Deoxy-D-xylulose 5-phosphate + Iminoglycine + Thiocarboxy-[sulfur-carrier protein] => 2-[(2R,5Z)-2-Carboxy-4-methylthiazol-5(2H)-ylidene]ethyl phosphate. 1-Deoxy-D-xylulose 5-phosphate + Iminoglycine + Thiocarboxy-[sulfur-carrier protein] <=> 2-[(2R,5Z)-2-Carboxy-4-methylthiazol-5(2H)-ylidene]ethyl phosphate + Sulfur-carrier protein + 2 H2O (R10247, EC 2.8.1.10). Catalysed by thiazole synthase: H9L17_09220.
5) 2-[(2R,5Z)-2-Carboxy-4-methylthiazol-5(2H)-ylidene]ethyl phosphate => 2-(2-Carboxy-4-methylthiazol-5-yl)ethyl phosphate. Reaction R09977. No gene is listed for this step.
6) New starting compound: Aminoimidazole ribotide => 4-Amino-2-methyl-5-(phosphooxymethyl)pyrimidine. Aminoimidazole ribotide + S-Adenosyl-L-methionine <=> 4-Amino-2-methyl-5-(phosphooxymethyl)pyrimidine + 5'-Deoxyadenosine + L-Methionine + Formate + CO (R03472, EC 4.1.99.17). Catalysed by phosphomethylpyrimidine synthase: thiC (H9L17_09205).
7) 4-Amino-2-methyl-5-(phosphooxymethyl)pyrimidine => 4-Amino-5-hydroxymethyl-2-methylpyrimidine diphosphate. ATP + 4-Amino-2-methyl-5-(phosphooxymethyl)pyrimidine <=> ADP + 4-Amino-5-hydroxymethyl-2-methylpyrimidine diphosphate (R04509, EC 2.7.4.7). Catalysed by hydroxymethylpyrimidine/phosphomethylpyrimidine kinase: thiD (H9L17_09230).
8) 4-Amino-5-hydroxymethyl-2-methylpyrimidine diphosphate + 2-(2-Carboxy-4-methylthiazol-5-yl)ethyl phosphate => Thiamin monophosphate. 4-Amino-5-hydroxymethyl-2-methylpyrimidine diphosphate + 2-(2-Carboxy-4-methylthiazol-5-yl)ethyl phosphate <=> Thiamin monophosphate + Diphosphate + CO2 (R10712, EC 2.5.1.3). Catalysed by thiamine-phosphate pyrophosphorylase: H9L17_09225.
9) Thiamin monophosphate => Thiamin diphosphate. ATP + Thiamin monophosphate <=> ADP + Thiamin diphosphate (R00617, EC 2.7.4.16). Catalysed by thiamine-monophosphate kinase: thiL (H9L17_10605).

Thiamine salvage pathway, HMP/HET => TMP (module M00899, partly present)
1) 5-(2-Hydroxyethyl)-4-methylthiazole => 4-Methyl-5-(2-phosphooxyethyl)thiazole. Reaction R04448. No gene is listed for this step.
2) New starting compound: 4-Amino-5-hydroxymethyl-2-methylpyrimidine => 4-Amino-2-methyl-5-(phosphooxymethyl)pyrimidine. ATP + 4-Amino-5-hydroxymethyl-2-methylpyrimidine <=> ADP + 4-Amino-2-methyl-5-(phosphooxymethyl)pyrimidine (R03471, EC 2.7.1.49). Catalysed by hydroxymethylpyrimidine/phosphomethylpyrimidine kinase: thiD.
3) 4-Amino-2-methyl-5-(phosphooxymethyl)pyrimidine => 4-Amino-5-hydroxymethyl-2-methylpyrimidine diphosphate. Reaction R04509 (thiD), as in step 7 of module M00895.
4) 4-Amino-5-hydroxymethyl-2-methylpyrimidine diphosphate + 4-Methyl-5-(2-phosphooxyethyl)thiazole => Thiamin monophosphate. 4-Amino-5-hydroxymethyl-2-methylpyrimidine diphosphate + 4-Methyl-5-(2-phosphooxyethyl)thiazole <=> Diphosphate + Thiamin monophosphate (R03223, EC 2.5.1.3). Catalysed by thiamine-phosphate pyrophosphorylase: H9L17_09225.

Further reactions
Thiamin monophosphate => Thiamine. Thiamin monophosphate + H2O <=> Thiamine + Orthophosphate (R02135, EC 3.1.3.1, 3.1.3.100). Catalysed by alkaline phosphatase: H9L17_13550; ribosome biogenesis GTPase / thiamine phosphate phosphatase: rsgA (H9L17_11330).
Thiamin diphosphate => Thiamin monophosphate. Thiamin diphosphate + H2O <=> Thiamin monophosphate + Orthophosphate (R00615, EC 3.6.1.-). Catalysed by ribosome biogenesis GTPase / thiamine phosphate phosphatase: rsgA.
Thiamin diphosphate => Thiamin triphosphate. Thiamin diphosphate + ADP <=> Thiamin triphosphate + AMP (R11319, EC 2.7.4.3). Catalysed by adenylate kinase: H9L17_10905.
D-Glyceraldehyde 3-phosphate + Pyruvate => 1-Deoxy-D-xylulose 5-phosphate. Pyruvate + D-Glyceraldehyde 3-phosphate <=> 1-Deoxy-D-xylulose 5-phosphate + CO2 (R05636, EC 2.2.1.7). Catalysed by 1-deoxy-D-xylulose-5-phosphate synthase: dxs (H9L17_04050).
